PpGpp biosynthesis in Neiella marina

Class: Purine metabolism. Proteins placed by automatic annotation (unreviewed entries).

Sub-pathway: ppGpp from GDP
Step 1 of 1: guanosine-3',5'-bis(diphosphate) 3'-diphosphatase (EC 3.1.7.2). Genes: spoT (GCM10011369_30710, A0A8J2XQX1)
  guanosine 3',5'-bis(diphosphate) + H2O = GDP + diphosphate + H(+) [RHEA:14253]
